# Predicted complex CYB5R1-HEPACAM2-IL20RA
Organism: Homo sapiens
Complex Portal accession: CPX-14224

Components:
- HEPACAM2 (HEPACAM family member 2, UniProt A8MVW5)
- IL20RA (Interleukin-20 receptor subunit alpha, UniProt Q9UHF4)
- CYB5R1 (NADH-cytochrome b5 reductase 1, UniProt Q9UHQ9)

hu.MAP: huMAP3_00104.1
Evidence: machine learning method evidence used in automatic assertion (ECO:0008004)